Organism: Salix purpurea
Source: PlantRegMap
Method: promoter scan with the factor's binding motif, no further support

Genes with the motif in their promoter (181):
SapurV1A.0618s0230, SapurV1A.1901s0020, SapurV1A.0233s0340, SapurV1A.0519s0040, SapurV1A.0180s0100, SapurV1A.0099s0400, SapurV1A.1485s0040, SapurV1A.0349s0140, SapurV1A.0963s0080, SapurV1A.0086s0430, SapurV1A.3550s0010, SapurV1A.0389s0210, SapurV1A.0208s0040, SapurV1A.0729s0060, SapurV1A.0078s0190, SapurV1A.0053s0060, SapurV1A.0045s0630, SapurV1A.0128s0010, SapurV1A.0272s0150, SapurV1A.0631s0010, SapurV1A.1204s0030, SapurV1A.4539s0010, SapurV1A.6107s0020, SapurV1A.0072s0410, SapurV1A.0054s0140,
SapurV1A.0677s0090, SapurV1A.1598s0010, SapurV1A.0262s0330, SapurV1A.0189s0160, SapurV1A.1398s0020, SapurV1A.0054s0250, SapurV1A.0931s0030, SapurV1A.0586s0120, SapurV1A.0511s0150, SapurV1A.1475s0040, SapurV1A.0661s0060, SapurV1A.0089s0720, SapurV1A.1683s0060, SapurV1A.0918s0170, SapurV1A.0094s0120, SapurV1A.0227s0020, SapurV1A.0533s0310, SapurV1A.1043s0040, SapurV1A.0615s0020, SapurV1A.0610s0090, SapurV1A.2952s0030, SapurV1A.0005s0280, SapurV1A.0009s0630, SapurV1A.0006s0420, SapurV1A.1480s0050,
SapurV1A.0118s0270, SapurV1A.0054s0520, SapurV1A.1905s0010, SapurV1A.0618s0200, SapurV1A.0252s0010, SapurV1A.1544s0090, SapurV1A.0633s0110, SapurV1A.0001s2700, SapurV1A.0119s0460, SapurV1A.0618s0190, SapurV1A.0032s0520, SapurV1A.1284s0040, SapurV1A.0298s0010, SapurV1A.0192s0240, SapurV1A.0392s0140, SapurV1A.0266s0320, SapurV1A.0881s0040, SapurV1A.0824s0090, SapurV1A.4849s0010, SapurV1A.0320s0080, SapurV1A.0040s0570, SapurV1A.0535s0090, SapurV1A.4202s0010, SapurV1A.0618s0210, SapurV1A.0390s0160,
SapurV1A.0723s0060, SapurV1A.0065s0270, SapurV1A.0528s0040, SapurV1A.0442s0220, SapurV1A.0215s0110, SapurV1A.0035s0750, SapurV1A.3977s0030, SapurV1A.0645s0020, SapurV1A.2118s0020, SapurV1A.0237s0440, SapurV1A.0534s0160, SapurV1A.1491s0060, SapurV1A.0808s0130, SapurV1A.0714s0070, SapurV1A.0829s0060, SapurV1A.1549s0070, SapurV1A.2137s0010, SapurV1A.0131s0430, SapurV1A.3150s0010, SapurV1A.0498s0030, SapurV1A.1271s0070, SapurV1A.0054s0530, SapurV1A.0024s0360, SapurV1A.0221s0080, SapurV1A.0243s0150,
SapurV1A.0155s0410, SapurV1A.0022s0200, SapurV1A.0224s0060, SapurV1A.0459s0140, SapurV1A.0006s0120, SapurV1A.0422s0040, SapurV1A.0065s0280, SapurV1A.0398s0100, SapurV1A.0001s0190, SapurV1A.0757s0040, SapurV1A.0333s0360, SapurV1A.0558s0050, SapurV1A.0174s0060, SapurV1A.4391s0010, SapurV1A.0824s0100, SapurV1A.0382s0250, SapurV1A.0048s0190, SapurV1A.0264s0300, SapurV1A.0217s0120, SapurV1A.0020s0670, SapurV1A.0113s0330, SapurV1A.0993s0080, SapurV1A.0404s0030, SapurV1A.0262s0080, SapurV1A.1365s0090,
SapurV1A.2941s0020, SapurV1A.0132s0100, SapurV1A.0656s0050, SapurV1A.0682s0020, SapurV1A.0704s0090, SapurV1A.2636s0020, SapurV1A.1564s0030, SapurV1A.0523s0110, SapurV1A.0024s0320, SapurV1A.0038s0870, SapurV1A.1002s0010, SapurV1A.0067s0550, SapurV1A.0501s0030, SapurV1A.0147s0360, SapurV1A.0191s0300, SapurV1A.0377s0010, SapurV1A.1124s0140, SapurV1A.0795s0060, SapurV1A.0137s0110, SapurV1A.2032s0020, SapurV1A.0655s0170, SapurV1A.1535s0020, SapurV1A.0071s0310, SapurV1A.1975s0030, SapurV1A.1762s0050,
SapurV1A.0070s0570, SapurV1A.0356s0040, SapurV1A.0013s0190, SapurV1A.0091s0070, SapurV1A.0769s0210, SapurV1A.0090s0650, SapurV1A.0090s0630, SapurV1A.4340s0010, SapurV1A.0510s0020, SapurV1A.0764s0050, SapurV1A.0903s0030, SapurV1A.4852s0010, SapurV1A.1683s0070, SapurV1A.0061s0350, SapurV1A.0869s0100, SapurV1A.0802s0080, SapurV1A.0133s0220, SapurV1A.1412s0050, SapurV1A.0139s0530, SapurV1A.0422s0130, SapurV1A.0908s0030, SapurV1A.1006s0030, SapurV1A.0496s0040, SapurV1A.0058s0370, SapurV1A.0629s0120,
SapurV1A.2902s0010, SapurV1A.0052s0800, SapurV1A.0318s0130, SapurV1A.0896s0040, SapurV1A.0196s0220, SapurV1A.1059s0060

Regulon: SapurV1A.1719s0020 targets
